# Brevundimonas nasdae Au29

Carbohydrate-active enzymes of this genome, by CAZy family (locus or protein name [GenBank protein]).
Taxonomy ID: 172043
Lineage: cellular organisms; Bacteria; Pseudomonadati; Pseudomonadota; Alphaproteobacteria; Caulobacterales; Caulobacteraceae; Brevundimonas
Glycoside Hydrolases (GH) in 42 proteins; GlycosylTransferases (GT) in 39 proteins; Polysaccharide Lyases (PL) in 3 proteins; Carbohydrate Esterases (CE) in 3 proteins; Carbohydrate-Binding Modules (CBM) in 1 proteins

GH1 (2): KWG56_01195 (fragment) [QYC10666.1]; KWG56_04215 (fragment) [QYC12129.1]
GH3 (7): KWG56_04480 (BglX) [QYC12134.1]; KWG56_09795 (NagZ) [QYC08935.1]; KWG56_06850 [QYC11672.1]; KWG56_04225 [QYC11217.1]; KWG56_07805 (BglX) [QYC11843.1]; KWG56_09990 [QYC08971.1]; KWG56_13280 [QYC09558.1]
GH5 (1): KWG56_07845 [QYC11851.1]
GH5+CBM6 (1): KWG56_17720 [QYC10354.1]
GH10 (1): KWG56_10585 [QYC09079.1]
GH13 (2): KWG56_10225 [QYC12233.1]; KWG56_10220 [QYC09014.1]
GH15 (2): KWG56_15370 [QYC09934.1]; KWG56_10250 [QYC09019.1]
GH16 (1): KWG56_00060 [QYC10463.1]
GH18+CE4+GT2 (1): KWG56_10865 [QYC09133.1]
GH20 (2): KWG56_04200 [QYC11214.1]; KWG56_17175 [QYC10254.1]
GH23 (7): KWG56_11995 [QYC09327.1]; KWG56_07300 [QYC12183.1]; KWG56_15885 [QYC12309.1]; KWG56_05400 [QYC11416.1]; KWG56_18535 [QYC12360.1]; KWG56_00440 [QYC12081.1]; KWG56_15775 [QYC10004.1]
GH24 (2): KWG56_03140 [QYC11020.1]; KWG56_06780 [QYC11661.1]
GH36 (1): KWG56_01120 [QYC10652.1]
GH65 (1): KWG56_01230 [QYC10672.1]
GH78 (1): KWG56_07825 [QYC11847.1]
GH87 (1): KWG56_13295 [QYC09560.1]
GH97 (2): KWG56_13290 [QYC12281.1]; KWG56_10235 [QYC09016.1]
GH102 (1): KWG56_15115 [QYC09887.1]
GH103 (1): KWG56_09505 [QYC08881.1]
GH144 (1): KWG56_04515 [QYC11267.1]
GH171 (1): KWG56_03815 [QYC11145.1]
GH176 (1): KWG56_00960 [QYC10627.1]
GHnc (2): KWG56_10365 [QYC09040.1]; KWG56_08630 [QYC11987.1]
GT2 (9): KWG56_08825 [QYC12021.1]; KWG56_10060 (MdoH) [QYC08983.1]; KWG56_12995 [QYC09506.1]; KWG56_04290 [QYC11229.1]; KWG56_03095 [QYC11013.1]; KWG56_05425 [QYC11420.1]; KWG56_14525 [QYC09775.1]; KWG56_04285 [QYC11228.1]; KWG56_03090 [QYC11012.1]
GT4 (13): KWG56_15385 [QYC09936.1]; KWG56_11090 [QYC09165.1]; KWG56_00335 [QYC12079.1]; KWG56_12965 [QYC09500.1]; KWG56_08810 [QYC12018.1]; KWG56_12980 [QYC09503.1]; KWG56_00320 [QYC12077.1]; KWG56_14760 [QYC09818.1]; KWG56_04560 [QYC11272.1]; KWG56_08805 [QYC12017.1]; KWG56_00965 [QYC10628.1]; KWG56_13670 [QYC09623.1]; KWG56_08815 [QYC12019.1]
GT9 (2): KWG56_17375 [QYC10289.1]; KWG56_09880 [QYC08951.1]
GT19 (1): KWG56_04805 (LpxB) [QYC11316.1]
GT20 (1): KWG56_15365 [QYC09933.1]
GT26 (2): KWG56_11750 [QYC09280.1]; KWG56_04275 [QYC11227.1]
GT28 (1): KWG56_00920 (MurG) [QYC10619.1]
GT30 (1): KWG56_09610 [QYC08900.1]
GT51 (3): KWG56_07080 [QYC11713.1]; KWG56_14560 (MtgA) [QYC09781.1]; KWG56_15515 [QYC09961.1]
GT107+GT107 (1): KWG56_00510 [QYC12083.1]
GT119 (2): KWG56_06380 (RodA) [QYC11589.1]; KWG56_00915 (FtsW) [QYC10618.1]
GT121 (1): KWG56_10040 [QYC08979.1]
GTnc (1): KWG56_13040 [QYC09515.1]
PL6 (1): KWG56_16495 [QYC10138.1]
PL17 (1): KWG56_16500 [QYC10139.1]
PL38 (1): KWG56_01520 [QYC10725.1]
CE9 (1): KWG56_17155 (NagA) [QYC10251.1]
CE11 (1): KWG56_01020 (LpxC) [QYC10638.1]